Vesicle trafficking > post-Golgi trafficking > vesicle tethering > HOPS/CORVET tethering complexes > component VPS18
Selaginella moellendorffii, MapMan bin assignment (PLAZA 5.0)

Identifier: 22.3.4.9.3
Parent bin: Vesicle trafficking > post-Golgi trafficking > vesicle tethering > HOPS/CORVET tethering complexes

Genes assigned to this bin (1):
- SMO239G0082
